Biotin biosynthesis in Plenodomus tracheiphilus IPT5

Class: Cofactor biosynthesis. Proteins placed by automatic annotation (unreviewed entries).

Other members. Genes: T440DRAFT_411374 (A0A6A7BMC2), T440DRAFT_411370 (A0A6A7BMR6)
